L-arginine biosynthesis in Rhodococcus gordoniae

Class: Amino-acid biosynthesis. Proteins placed by automatic annotation (unreviewed entries).

Sub-pathway: N(2)-acetyl-L-ornithine from L-glutamate
Step 1 of 4: amino-acid N-acetyltransferase (EC 2.3.1.1); glutamate N-acetyltransferase (EC 2.3.1.35). Genes: argJ (NCTC13296_01070, A0A379LY15)
  L-glutamate + acetyl-CoA = N-acetyl-L-glutamate + CoA + H(+) [RHEA:24292]
  N(2)-acetyl-L-ornithine + L-glutamate = N-acetyl-L-glutamate + L-ornithine [RHEA:15349]
Step 2 of 4: acetylglutamate kinase (EC 2.7.2.8). Genes: argB (NCTC13296_01069, A0A379LWG0)
  N-acetyl-L-glutamate + ATP = N-acetyl-L-glutamyl 5-phosphate + ADP [RHEA:14629]
Step 3 of 4: N-acetyl-gamma-glutamyl-phosphate reductase (EC 1.2.1.38). Genes: argC (NCTC13296_01071, A0A379LW01)
  N-acetyl-L-glutamate 5-semialdehyde + phosphate + NADP(+) = N-acetyl-L-glutamyl 5-phosphate + NADPH + H(+) [RHEA:21588]
Step 4 of 4: acetylornithine transaminase (EC 2.6.1.11). Genes: argD (NCTC13296_01068, A0A379LVZ9)
  N(2)-acetyl-L-ornithine + 2-oxoglutarate = N-acetyl-L-glutamate 5-semialdehyde + L-glutamate [RHEA:18049]

Sub-pathway: carbamoyl phosphate from bicarbonate
Step 1 of 1: carbamoyl-phosphate synthase (glutamine-hydrolyzing) (EC 6.3.5.5). Genes: carA (NCTC13296_00663, A0A379LXH6)
  hydrogencarbonate + L-glutamine + 2 ATP + H2O = carbamoyl phosphate + L-glutamate + 2 ADP + phosphate + 2 H(+) [RHEA:18633]
  L-glutamine + H2O = L-glutamate + NH4(+) [RHEA:15889]
Step 1 of 1: carbamoyl-phosphate synthase (glutamine-hydrolyzing) (EC 6.3.5.5); carbamoyl-phosphate synthase (ammonia) (EC 6.3.4.16). Genes: carB (NCTC13296_00664, A0A379LWF3)
  hydrogencarbonate + L-glutamine + 2 ATP + H2O = carbamoyl phosphate + L-glutamate + 2 ADP + phosphate + 2 H(+) [RHEA:18633]
  hydrogencarbonate + NH4(+) + 2 ATP = carbamoyl phosphate + 2 ADP + phosphate + 2 H(+) [RHEA:18029]

Sub-pathway: L-arginine from L-ornithine and carbamoyl phosphate
Step 2 of 3: argininosuccinate synthase (EC 6.3.4.5). Genes: argG (NCTC13296_01065, A0A379LY13)
  L-citrulline + L-aspartate + ATP = 2-(N(omega)-L-arginino)succinate + AMP + diphosphate + H(+) [RHEA:10932]
Step 3 of 3: argininosuccinate lyase (EC 4.3.2.1). Genes: argH (NCTC13296_01064, A0A379LW17)
  2-(N(omega)-L-arginino)succinate = fumarate + L-arginine [RHEA:24020]

Not placed at a step:
Other members. Genes: argR (NCTC13296_01066, A0A379LW16)
